Clusters of the STRING functional association network
Organism: Acholeplasma laidlawii PG-8A

rRNA-binding: rpsJ, rplC, rplD, rplW, rplB, rpsS, rplP, rplN, rplX, rplE, rpsH, rplR, rpsE, rpsM, rplA, rpsL, rpsG, ACL_RS01595, rpsO, efp, ACL_RS05165
Phosphotransferase system (PTS), and Transcriptional regulator LacI/GalR-like, sensor domain: ACL_RS00185, hpr1, ptsA, ACL_RS05870, hpr2
Mixed, incl. ABC transporter, permease, and RNA polymerase sigma-70 like: ACL_RS01935, ACL_RS01945, ACL_RS01950, ACL_RS01960, ACL_RS01965, ACL_RS01970
rRNA-binding: rpsJ, rplC, rplD, rplW, rplN, rplX, rpsH, rplR, rpsE, rpsM, rplA, rpsL, ACL_RS01595
Alkyl hydroperoxide reductase activity, and GlcNAc-PI de-N-acetylase: ACL_RS05945, ACL_RS05950, pdo, trxB3, ACL_RS05965
Mixed, incl. Vicinal oxygen chelate (VOC) domain, and Phospholipase/Carboxylesterase: ACL_RS00805, ACL_RS00810, ACL_RS02815, pheA, ACL_RS02825, ACL_RS02830, ACL_RS02835, ACL_RS02840, ACL_RS02845, rlmD, ACL_RS02860
Mixed, incl. Vicinal oxygen chelate (VOC) domain, and Phospholipase/Carboxylesterase: ACL_RS02825, ACL_RS02830, ACL_RS02835, ACL_RS02840, ACL_RS02845, rlmD
Mixed, incl. Elp3/MiaA/NifB-like, radical SAM core domain, and Thiamine metabolism: mnmM, mnmL, ACL_RS01210, ACL_RS01220, rlmN, rsgA, thi80, ACL_RS03360, ACL_RS03365, ACL_RS07470, hemN, xerD
Mixed, incl. Elp3/MiaA/NifB-like, radical SAM core domain, and Thiamine metabolism: mnmM, mnmL, ACL_RS01210, ACL_RS01220, rlmN, rsgA, thi80
Mixed, incl. mRNA binding, and DNA integration: ACL_RS03360, ACL_RS03365, ACL_RS07470, hemN, xerD
Mixed, incl. KH domain, and Probable O-methyltransferase UstE-like: ACL_RS01815, ACL_RS01830, ACL_RS01835, ACL_RS05860, ACL_RS05890, ACL_RS05900, rsuA2, ACL_RS06185, ACL_RS07040, ACL_RS07045, ACL_RS07050, phrB, ACL_RS07065, ACL_RS07070, jag
KH domain, and Pseudouridine synthase, RsuA/RluB/E/F, conserved site: ACL_RS01815, ACL_RS05890, ACL_RS05900, rsuA2, jag
Probable O-methyltransferase UstE-like, and DhaL domain: ACL_RS06185, ACL_RS07040, ACL_RS07045, ACL_RS07050, phrB
Mixed, incl. Ribonuclease J, and Dipeptidase activity: rnj, ACL_RS01550, galM, ACL_RS01560, ACL_RS07170, ACL_RS04115
Mostly uncharacterized, incl. Listeria-Bacteroides repeat domain superfamily, and MacB, ATP-binding domain: ACL_RS00045, ACL_RS00140, ACL_RS00215, ACL_RS00220, ACL_RS00695, ACL_RS00705, ACL_RS07120, ACL_RS07125, ACL_RS07130, ACL_RS00770, ACL_RS00775, ACL_RS01125, ACL_RS01135, ACL_RS01150, ACL_RS01195, ACL_RS01635, ACL_RS01700, ACL_RS07180, ACL_RS01805, ACL_RS01910, ACL_RS02005, ACL_RS02170, ACL_RS02175, ACL_RS02595, ACL_RS07205, ACL_RS07260, ACL_RS07265, ACL_RS03610, ACL_RS03725, ACL_RS03830, ACL_RS03840, ACL_RS03845, ACL_RS03850, ACL_RS03855, ACL_RS03990, ACL_RS04125, ACL_RS04240, ACL_RS07270, ACL_RS04280, ACL_RS04980, ACL_RS04985, ACL_RS04990, ACL_RS04995, ACL_RS05770, ACL_RS06065, ACL_RS06500, relB, ACL_RS06535, ACL_RS06680, ACL_RS06760, rpoE, ACL_RS06960, ACL_RS06970
Mixed, incl. Listeria-Bacteroides repeat domain superfamily, and Serine hydrolase activity: ACL_RS00140, ACL_RS00215, ACL_RS00220, ACL_RS00695, ACL_RS00705, ACL_RS07120, ACL_RS07125, ACL_RS07130, ACL_RS00770, ACL_RS00775, ACL_RS01125, ACL_RS01135, ACL_RS01150, ACL_RS01195, ACL_RS01635, ACL_RS01700, ACL_RS01805, ACL_RS01910, ACL_RS02005, ACL_RS02170, ACL_RS02175, ACL_RS07205, ACL_RS03610, ACL_RS03725, ACL_RS03830, ACL_RS03840, ACL_RS03845, ACL_RS03850, ACL_RS03855, ACL_RS03990, ACL_RS04125, ACL_RS04240, ACL_RS07270, ACL_RS04280, ACL_RS04980, ACL_RS04985, ACL_RS04990, ACL_RS04995, ACL_RS05770, ACL_RS06065, ACL_RS06500, relB, ACL_RS06535, ACL_RS06680, ACL_RS06760, rpoE, ACL_RS06960, ACL_RS06970
Mixed, incl. Listeria-Bacteroides repeat domain superfamily, and Serine hydrolase activity: ACL_RS00140, ACL_RS00215, ACL_RS00220, ACL_RS00695, ACL_RS00705, ACL_RS01125, ACL_RS01135, ACL_RS01150, ACL_RS01195, ACL_RS01635, ACL_RS01700, ACL_RS01805, ACL_RS01910, ACL_RS02005, ACL_RS02170, ACL_RS02175, ACL_RS07205, ACL_RS03610, ACL_RS03725, ACL_RS03830, ACL_RS03840, ACL_RS03845, ACL_RS03850, ACL_RS03855, ACL_RS03990, ACL_RS04125, ACL_RS04240, ACL_RS07270, ACL_RS04280, ACL_RS04980, ACL_RS04985, ACL_RS04990, ACL_RS04995, ACL_RS05770, ACL_RS06065, ACL_RS06500, relB, ACL_RS06535, ACL_RS06680, ACL_RS06760, rpoE, ACL_RS06960, ACL_RS06970
Mixed, incl. Serine hydrolase activity, and Extracellular region: ACL_RS00140, ACL_RS00215, ACL_RS00695, ACL_RS00705, ACL_RS01125, ACL_RS01135, ACL_RS01150, ACL_RS01195, ACL_RS01635, ACL_RS01700, ACL_RS01805, ACL_RS01910, ACL_RS02005, ACL_RS02170, ACL_RS02175, ACL_RS07205, ACL_RS03610, ACL_RS03725, ACL_RS03830, ACL_RS03990, ACL_RS04125, ACL_RS04240, ACL_RS07270, ACL_RS04280, ACL_RS04980, ACL_RS04985, ACL_RS04990, ACL_RS04995, ACL_RS05770, ACL_RS06065, ACL_RS06680, ACL_RS06760, rpoE, ACL_RS06960, ACL_RS06970
Mixed, incl. Extracellular region, and Phosphoric diester hydrolase activity: ACL_RS00140, ACL_RS00215, ACL_RS00695, ACL_RS00705, ACL_RS01125, ACL_RS01135, ACL_RS01150, ACL_RS01195, ACL_RS01635, ACL_RS01700, ACL_RS01805, ACL_RS01910, ACL_RS02170, ACL_RS02175, ACL_RS07205, ACL_RS03610, ACL_RS03725, ACL_RS03830, ACL_RS03990, ACL_RS04240, ACL_RS07270, ACL_RS04280, ACL_RS04985, ACL_RS04990, ACL_RS06065, ACL_RS06680, ACL_RS06760, rpoE, ACL_RS06960, ACL_RS06970
Mixed, incl. Listeria monocytogenes entry into host cells, and Serine protease: ACL_RS00140, ACL_RS00215, ACL_RS00695, ACL_RS00705, ACL_RS01125, ACL_RS01135, ACL_RS01150, ACL_RS01635, ACL_RS02170, ACL_RS02175, ACL_RS07205, ACL_RS03610, ACL_RS03725, ACL_RS04240, ACL_RS07270, ACL_RS04280, ACL_RS06760, rpoE, ACL_RS06960, ACL_RS06970
Mixed, incl. N-acetylmuramoyl-L-alanine amidase, and Serine protease: ACL_RS00140, ACL_RS00215, ACL_RS01150, ACL_RS01635, ACL_RS02170, ACL_RS02175, ACL_RS07205, ACL_RS03610, ACL_RS03725, ACL_RS04240, ACL_RS07270, ACL_RS04280, ACL_RS06760, ACL_RS06960, ACL_RS06970
Mixed, incl. Serine protease, and Pectin lyase fold/virulence factor: ACL_RS01150, ACL_RS01635, ACL_RS07205, ACL_RS03610, ACL_RS04240, ACL_RS07270, ACL_RS04280, ACL_RS06760, ACL_RS06960, ACL_RS06970
Mixed, incl. Pectin lyase fold/virulence factor, and PAS domain: ACL_RS01635, ACL_RS07205, ACL_RS06760, ACL_RS06960, ACL_RS06970
Mixed, incl. N-acetylmuramoyl-L-alanine amidase, and Kinase: ACL_RS00140, ACL_RS00215, ACL_RS02170, ACL_RS02175, ACL_RS03725
Mixed, incl. ClpP/crotonase-like domain superfamily, and Extracellular region: ACL_RS01805, ACL_RS01910, ACL_RS04985, ACL_RS04990, ACL_RS06065, ACL_RS06680
Endonuclease I, and Protein serine/threonine kinase activity: ACL_RS07120, ACL_RS07125, ACL_RS07130, ACL_RS00770, ACL_RS00775
Cell inner membrane, and Major Facilitator Superfamily: ACL_RS00045, ACL_RS07180, ACL_RS02595, ACL_RS07260, ACL_RS07265
Mixed, incl. Listeria-Bacteroides repeat domain superfamily, and Intracellular protein-containing complex: ACL_RS05515, ACL_RS05520, ACL_RS05525, ACL_RS05530, ACL_RS05535
Mixed, incl. Cation/H+ exchanger, and Cyclase activity: ACL_RS01790, ACL_RS01795, kefB, ACL_RS03420, heR, ACL_RS06915
Mixed, incl. MetI-like superfamily, and Bacterial extracellular solute-binding protein: ACL_RS00190, ACL_RS00195, ACL_RS00200, ACL_RS00205, ACL_RS01300, ACL_RS07160, ACL_RS01335, ACL_RS01340, ACL_RS01345, ACL_RS07240, ACL_RS07245, ACL_RS03300, ACL_RS03335, ACL_RS03555, ACL_RS03560, ACL_RS03565, ACL_RS03570, ACL_RS03575, ACL_RS03580, ACL_RS03585, ACL_RS03590, ACL_RS03595, ACL_RS03600, ACL_RS03605, ACL_RS03615, ACL_RS03620, ACL_RS03625, ACL_RS03630, ACL_RS03635, ACL_RS05250, ACL_RS05275, ACL_RS05280, ACL_RS05285, ACL_RS06975, ACL_RS06980, ACL_RS06985, ACL_RS07360
Mixed, incl. Six-hairpin glycosidase superfamily, and Hydrolase activity, hydrolyzing O-glycosyl compounds: ACL_RS00205, ACL_RS01300, ACL_RS03555, ACL_RS03560, ACL_RS03565, ACL_RS03570, ACL_RS03575, ACL_RS03580, ACL_RS03585, ACL_RS03590, ACL_RS03595, ACL_RS03600, ACL_RS03605, ACL_RS03615, ACL_RS03620, ACL_RS03625, ACL_RS03630, ACL_RS03635, ACL_RS05250
Mixed, incl. ABC-type maltose transporter activity, and Protein of unknown function DUF5696: ACL_RS03555, ACL_RS03565, ACL_RS03570, ACL_RS03575, ACL_RS03580, ACL_RS03585, ACL_RS03590, ACL_RS03595, ACL_RS03600, ACL_RS03605
ABC-type maltose transporter activity, and Bacterial extracellular solute-binding protein: ACL_RS03575, ACL_RS03580, ACL_RS03595, ACL_RS03600, ACL_RS03605
Glycosyl hydrolase 36, catalytic domain, and Glycosyl hydrolase family 3 C-terminal domain: ACL_RS00205, ACL_RS03560, ACL_RS03630, ACL_RS03635, ACL_RS05250
Mixed, incl. Carbohydrate transmembrane transporter activity, and Molybdate/tungstate binding, C-terminal: ACL_RS00190, ACL_RS00195, ACL_RS00200, ACL_RS07240, ACL_RS07245, ACL_RS03300, ACL_RS03335, ACL_RS05275, ACL_RS05280, ACL_RS05285, ACL_RS06975, ACL_RS06980, ACL_RS06985, ACL_RS07360
Mixed, incl. Molybdate/tungstate binding, C-terminal, and ABC-type maltose transporter activity: ACL_RS00190, ACL_RS00195, ACL_RS00200, ACL_RS03335, ACL_RS06975, ACL_RS06980, ACL_RS06985, ACL_RS07360
Mixed, incl. Amino sugar and nucleotide sugar metabolism, and ATPase, nucleotide binding domain: ACL_RS07505, ACL_RS01275, ACL_RS01280, ACL_RS01285, ACL_RS01290, anmK, ACL_RS01305, ACL_RS07150, ACL_RS01315, ACL_RS07155, ACL_RS01325, ACL_RS01360, ACL_RS01365, ACL_RS01370, ACL_RS01375, ACL_RS01380, nagZ, nagK, glmS, ACL_RS01400, nagB, ACL_RS01410, pigL, ACL_RS02070
Mixed, incl. ATPase, nucleotide binding domain, and Beta-lactamase: ACL_RS01315, ACL_RS01360, ACL_RS01365, ACL_RS01370, ACL_RS01375, ACL_RS01380, nagZ, nagK, ACL_RS01400, ACL_RS01410, pigL
Mixed, incl. Protein of unknown function DUF5696, and Acetyltransferase (GNAT) domain: ACL_RS01360, ACL_RS01365, ACL_RS01370, nagK, ACL_RS01400
Mixed, incl. SIS domain, and Glycosyl hydrolase-like 10: ACL_RS01290, anmK, ACL_RS01305, ACL_RS07150, ACL_RS07155, ACL_RS01325, glmS
